Redox homeostasis > ascorbate-based redox regulation > ascorbate metabolism > L-galactose biosynthesis pathway > L-galactose-1-phosphate phosphatase (VTC4)
Micromonas commoda, MapMan bin assignment (PLAZA 5.0)

Identifier: 10.5.6.1.6
Parent bin: Redox homeostasis > ascorbate-based redox regulation > ascorbate metabolism > L-galactose biosynthesis pathway

Genes assigned to this bin (1):
- MCO09G192
